# RNA degradation - Staphylococcus warneri
KEGG pathway swa03018
Organism: Staphylococcus warneri (Prokaryotes > Bacteria > Bacilli > Staphylococcus)
Derived from the reference map by orthology, which does not show that the pathway is active here.
Class: Genetic Information Processing > Folding, sorting and degradation

Genes:
eno (A284_09420): enolase [K01689; EC 4.2.1.11]
A284_07250: polynucleotide phosphorylase/polyadenylase [K00962; EC 2.7.7.8]
A284_09400: ribonuclease R [K12573; EC 3.1.13.1]
A284_04065: DEAD-box ATP dependent DNA helicase [K05592; EC 5.6.2.7]
A284_06275: ATP-dependent DNA helicase RecQ [K03654; EC 5.6.2.4]
A284_09710: ATP-dependent DNA helicase RecQ [K03654; EC 5.6.2.4]
rho (A284_03860): transcription termination factor Rho [K03628]
A284_07190: phosphodiesterase [K18682; EC 3.1.-.-]
A284_07245: ribonuclease [K12574; EC 3.1.-.-]
A284_08385: hypothetical protein [K12574; EC 3.1.-.-]
A284_05300: 6-phosphofructokinase [K00850; EC 2.7.1.11]
dnaK (A284_05815): molecular chaperone DnaK [K04043]
groEL (A284_04305): chaperonin GroEL [K04077; EC 5.6.1.7]
A284_07100: host factor-I protein [K03666]
A284_02115: polyphosphate kinase [K00937; EC 2.7.4.1]
